Organism: Homo sapiens
Evidence: text mining, prediction, high-throughput screens or automatic expansion of pathway diagrams; not curated as such by hand

Text-mined or predicted regulation:
DMRT1 (Doublesex- and mab-3-related transcription factor 1) induces transcription of [this gene product] [GEREDB; PMID 20951351]
Transcription factors without a cited paper, each regulates transcription of [this gene product]: CTCF, EGR1, SOX2 [PAZAR, DoRothEA confidence D]; SREBF2 [ReMap, DoRothEA confidence D]

Intercellular roles and location: intracellular

Target: SOHLH1
Identifier: Q5JUK2
Protein name: Spermatogenesis- and oogenesis-specific basic helix-loop-helix-containing protein 1